Regulon: LPERR06G17810 targets
Species: Leersia perrieri
Database: PlantRegMap
Method: promoter scan with the factor's binding motif, no further support

Genes with the motif in their promoter (241):
LPERR03G02280, LPERR06G01410, LPERR09G02890, LPERR12G10980, LPERR11G14120, LPERR03G01550, LPERR09G14050, LPERR08G15800, LPERR03G12300, LPERR02G04660, LPERR03G34320, LPERR06G16210, LPERR07G10190, LPERR08G14810, LPERR07G01080, LPERR06G18980, LPERR05G05350, LPERR09G13310, LPERR03G30290, LPERR03G02010, LPERR06G19110, LPERR08G12530, LPERR12G07270, LPERR01G12490, LPERR10G03020,
LPERR12G15800, LPERR04G21850, LPERR05G18520, LPERR07G02790, LPERR12G13410, LPERR02G15920, LPERR06G21790, LPERR10G10470, LPERR08G07730, LPERR08G15760, LPERR12G16690, LPERR12G10480, LPERR02G17000, LPERR06G04280, LPERR02G02020, LPERR12G10280, LPERR01G05330, LPERR10G11980, LPERR11G15360, LPERR01G15110, LPERR10G14480, LPERR06G01510, LPERR02G04520, LPERR03G24290, LPERR08G12680,
LPERR03G31500, LPERR07G05970, LPERR10G11990, LPERR03G29280, LPERR02G09480, LPERR11G00720, LPERR03G02740, LPERR05G19440, LPERR02G04370, LPERR07G03170, LPERR07G10500, LPERR03G08700, LPERR08G13800, LPERR03G21340, LPERR04G24900, LPERR03G29180, LPERR11G03650, LPERR05G03390, LPERR03G30790, LPERR01G36360, LPERR07G07140, LPERR07G14790, LPERR01G00130, LPERR05G21860, LPERR03G24300,
LPERR11G14060, LPERR05G19760, LPERR01G09720, LPERR03G09390, LPERR11G18720, LPERR10G13280, LPERR01G09890, LPERR08G05760, LPERR02G17440, LPERR10G03130, LPERR01G18510, LPERR12G09990, LPERR03G13980, LPERR03G10750, LPERR06G19610, LPERR06G03740, LPERR04G05170, LPERR07G20410, LPERR12G14240, LPERR03G27450, LPERR05G21460, LPERR02G21140, LPERR06G19750, LPERR08G08920, LPERR11G16700,
LPERR12G13080, LPERR07G10730, LPERR01G00320, LPERR12G02330, LPERR10G14180, LPERR06G11170, LPERR02G13560, LPERR03G24910, LPERR05G10980, LPERR12G16150, LPERR05G19430, LPERR02G06360, LPERR01G06800, LPERR01G02710, LPERR11G07370, LPERR11G13180, LPERR06G12050, LPERR07G19860, LPERR12G04350, LPERR02G05190, LPERR06G04260, LPERR08G17460, LPERR11G07980, LPERR07G02240, LPERR08G04380,
LPERR07G05130, LPERR05G05550, LPERR06G09680, LPERR06G01360, LPERR08G18180, LPERR04G22690, LPERR09G15480, LPERR11G06020, LPERR10G08810, LPERR11G18090, LPERR08G02850, LPERR03G23120, LPERR02G25070, LPERR05G21250, LPERR02G14340, LPERR07G05960, LPERR03G35180, LPERR02G11360, LPERR03G02750, LPERR08G17490, LPERR05G16640, LPERR09G12870, LPERR11G03640, LPERR08G10260, LPERR02G30850,
LPERR01G05280, LPERR11G07960, LPERR06G02110, LPERR08G03300, LPERR07G19640, LPERR01G37330, LPERR04G09380, LPERR08G12830, LPERR02G26770, LPERR08G01990, LPERR03G09130, EPlLPEG00000000199, LPERR12G05080, LPERR10G09300, LPERR10G14070, LPERR01G12640, LPERR11G07880, LPERR01G13860, LPERR02G19550, LPERR11G11500, LPERR03G28100, LPERR12G03230, LPERR07G22420, LPERR08G00920, LPERR03G33010,
LPERR09G16360, LPERR02G15930, LPERR12G13750, LPERR12G05710, LPERR06G02620, LPERR09G06450, LPERR01G00890, LPERR01G09920, LPERR12G15850, LPERR02G02710, LPERR06G10660, LPERR01G13040, LPERR04G06610, LPERR07G15810, LPERR01G13770, LPERR11G03320, LPERR10G00810, LPERR07G03840, LPERR09G00110, LPERR03G34800, LPERR08G16060, LPERR02G02940, LPERR06G05280, LPERR08G16880, LPERR11G15790,
LPERR08G02800, LPERR07G06190, LPERR03G04380, LPERR01G01010, LPERR08G13050, LPERR01G05740, LPERR06G18240, LPERR01G09270, LPERR06G10650, LPERR04G11680, LPERR08G07210, LPERR07G10720, LPERR05G09340, LPERR11G06790, LPERR02G23960, LPERR02G01860, LPERR02G31640, LPERR08G05620, LPERR09G12310, LPERR12G11100, LPERR07G00170, LPERR12G15970, LPERR04G16770, LPERR05G12620, LPERR01G08700,
LPERR03G25670, LPERR03G22730, LPERR06G11180, LPERR08G19420, LPERR01G09380, LPERR04G19740, LPERR11G06540, LPERR02G06140, LPERR05G00590, LPERR06G04270, LPERR01G23170, LPERR10G05980, LPERR06G01990, LPERR10G07660, LPERR01G25270, LPERR10G00740
